One subsystem of ecModel_batch_curated (Yeast-Species-GEMs, ec_Tetrapisispora_blattae_GEM), a genome-scale metabolic model of Henningerozyma blattae: 216 reactions and 95 genes (part 2 of 2).

108. glycine hydroxymethyltransferase (No2)
   1.8519e-05 prot_I2H7C5 [cytoplasm] + pmet_r_0503 [mitochondrion] → 5,10-methylenetetrahydrofolate [mitochondrion] + H2O [mitochondrion] + L-glycine [mitochondrion]
   Genes: I2H7C5_TETBL

109. glycine hydroxymethyltransferase (No3)
   1.8519e-05 prot_I2H300 [cytoplasm] + pmet_r_0503 [mitochondrion] → 5,10-methylenetetrahydrofolate [mitochondrion] + H2O [mitochondrion] + L-glycine [mitochondrion]
   Genes: I2H300_TETBL

110. glycine hydroxymethyltransferase (reversible) (No2)
   1.7581e-05 prot_I2H7C5 [cytoplasm] + pmet_r_0503_REV [mitochondrion] → L-serine [mitochondrion] + THF [mitochondrion]
   Genes: I2H7C5_TETBL

111. glycine hydroxymethyltransferase (reversible) (No3)
   1.7581e-05 prot_I2H300 [cytoplasm] + pmet_r_0503_REV [mitochondrion] → L-serine [mitochondrion] + THF [mitochondrion]
   Genes: I2H300_TETBL

112. glycine-cleavage complex (lipoamide) (No2)
   3.0899e-07 prot_I2H308 [cytoplasm] + pmet_r_0505 [mitochondrion] + 3.0899e-07 prot_I2H4X9 [cytoplasm] + 3.0899e-07 prot_I2H7R0 [cytoplasm] → H+ [mitochondrion] + lipoamide [mitochondrion] + NADH [mitochondrion]
   Genes: I2H7R0_TETBL and I2H308_TETBL and I2H4X9_TETBL

113. succinate-CoA ligase (ADP-forming) (No1)
   ADP [mitochondrion] + phosphate [mitochondrion] + succinyl-CoA [mitochondrion] + 1.382e-06 prot_I2GY62 [cytoplasm] + 1.382e-06 prot_I2H247 [cytoplasm] → ATP [mitochondrion] + CoA [mitochondrion] + succinate [mitochondrion]
   Genes: I2H247_TETBL and I2GY62_TETBL

114. succinate dehydrogenase (ubiquinone-6) (No1)
   succinate [mitochondrion] + ubiquinone-6 [mitochondrion] + 1.6633e-06 prot_I2GXD6 [cytoplasm] + 1.6633e-06 prot_I2H497 [cytoplasm] + 1.6633e-06 prot_I2H7H7 [cytoplasm] + 1.6633e-06 prot_I2H7N6 [cytoplasm] → fumarate [mitochondrion] + ubiquinol-6 [mitochondrion]
   Genes: I2H7N6_TETBL and I2GXD6_TETBL and I2H7H7_TETBL and I2H497_TETBL

115. fumarase, EC 4.2.1.2
   fumarate + H2O → (S)-malate  (mitochondrion)
   Genes: I2GWK1_TETBL or I2H6P5_TETBL

116. malate dehydrogenase, EC 1.1.1.37
   (S)-malate + NAD → H+ + NADH + oxaloacetate  (mitochondrion)
   Genes: I2H0J9_TETBL

117. 2-methylcitrate synthase, EC 2.3.3.1
   H2O + oxaloacetate + propionyl-CoA → 2-methylcitrate + CoA + H+  (mitochondrion)
   Genes: I2H1R7_TETBL

118. citrate synthase, EC 2.3.3.1
   acetyl-CoA + H2O + oxaloacetate → citrate + CoA + H+  (mitochondrion)
   Genes: I2H3H6_TETBL or I2H1R7_TETBL

119. citrate to cis-aconitate(3-) (arm)
   citrate → pmet_r_0302  (mitochondrion)
   Genes: I2H0B0_TETBL or I2H9K6_TETBL

120. citrate to cis-aconitate(3-) (No1)
   1.382e-10 prot_I2H0B0 [cytoplasm] + pmet_r_0302 [mitochondrion] → cis-aconitate [mitochondrion] + H2O [mitochondrion]
   Genes: I2H0B0_TETBL

121. cis-aconitate(3-) to isocitrate (arm)
   cis-aconitate + H2O → pmet_r_0280  (mitochondrion)
   Genes: I2H0B0_TETBL or I2H9K6_TETBL

122. cis-aconitate(3-) to isocitrate (No1)
   pmet_r_0280 [mitochondrion] + 1.382e-10 prot_I2H0B0 [cytoplasm] → isocitrate [mitochondrion]
   Genes: I2H0B0_TETBL

123. isocitrate dehydrogenase (NAD+), EC 1.1.1.41
   isocitrate + NAD → 2-oxoglutarate + CO2 + NADH  (mitochondrion)
   Genes: I2GZG0_TETBL and I2GY64_TETBL

124. isocitrate dehydrogenase (arm)
   isocitrate + NADP(+) → pmet_r_2131  (mitochondrion)
   Genes: I2H0P2_TETBL or I2GWT9_TETBL

125. isocitrate dehydrogenase (No1)
   4.7646e-06 prot_I2H0P2 [cytoplasm] + pmet_r_2131 [mitochondrion] → 2-oxoglutarate [mitochondrion] + CO2 [mitochondrion] + NADPH [mitochondrion]
   Genes: I2H0P2_TETBL

126. isocitrate dehydrogenase (No2)
   4.7646e-06 prot_I2GWT9 [cytoplasm] + pmet_r_2131 [mitochondrion] → 2-oxoglutarate [mitochondrion] + CO2 [mitochondrion] + NADPH [mitochondrion]
   Genes: I2GWT9_TETBL

127. cis-aconitate(3-) to isocitrate (reversible) (arm)
   isocitrate → pmet_r_0280_REV  (mitochondrion)
   Genes: I2H0B0_TETBL or I2H9K6_TETBL

128. cis-aconitate(3-) to isocitrate (reversible) (No1)
   1.382e-10 prot_I2H0B0 [cytoplasm] + pmet_r_0280_REV [mitochondrion] → cis-aconitate [mitochondrion] + H2O [mitochondrion]
   Genes: I2H0B0_TETBL

129. citrate to cis-aconitate(3-) (reversible) (arm)
   cis-aconitate + H2O → pmet_r_0302_REV  (mitochondrion)
   Genes: I2H0B0_TETBL or I2H9K6_TETBL

130. citrate to cis-aconitate(3-) (reversible) (No1)
   1.382e-10 prot_I2H0B0 [cytoplasm] + pmet_r_0302_REV [mitochondrion] → citrate [mitochondrion]
   Genes: I2H0B0_TETBL

131. citrate to cis-aconitate(3-) (reversible) (No2)
   1.382e-10 prot_I2H9K6 [cytoplasm] + pmet_r_0302_REV [mitochondrion] → citrate [mitochondrion]
   Genes: I2H9K6_TETBL

132. cis-aconitate(3-) to isocitrate (reversible) (No2)
   1.382e-10 prot_I2H9K6 [cytoplasm] + pmet_r_0280_REV [mitochondrion] → cis-aconitate [mitochondrion] + H2O [mitochondrion]
   Genes: I2H9K6_TETBL

133. cis-aconitate(3-) to isocitrate (No2)
   pmet_r_0280 [mitochondrion] + 1.382e-10 prot_I2H9K6 [cytoplasm] → isocitrate [mitochondrion]
   Genes: I2H9K6_TETBL

134. citrate to cis-aconitate(3-) (No2)
   1.382e-10 prot_I2H9K6 [cytoplasm] + pmet_r_0302 [mitochondrion] → cis-aconitate [mitochondrion] + H2O [mitochondrion]
   Genes: I2H9K6_TETBL

135. malate dehydrogenase (reversible), EC 1.1.1.37
   H+ + NADH + oxaloacetate → (S)-malate + NAD  (mitochondrion)
   Genes: I2H0J9_TETBL

136. malic enzyme (NAD), EC 1.1.1.38
   (S)-malate + NAD → CO2 + NADH + pyruvate  (mitochondrion)
   Genes: I2H8V2_TETBL or I2GZB3_TETBL

137. pyruvate dehydrogenase (No1)
   CoA [mitochondrion] + NAD [mitochondrion] + pyruvate [mitochondrion] + 3.9739e-06 prot_I2H308 [cytoplasm] + 3.9739e-06 prot_I2GXC8 [cytoplasm] + 3.9739e-06 prot_I2GZN5 [cytoplasm] + 3.9739e-06 prot_I2H6C2 [cytoplasm] + 3.9739e-06 prot_I2H752 [cytoplasm] → acetyl-CoA [mitochondrion] + CO2 [mitochondrion] + NADH [mitochondrion]
   Genes: I2GXC8_TETBL and I2H6C2_TETBL and I2H308_TETBL and I2GZN5_TETBL and I2H752_TETBL

138. acetyl-CoA C-acetyltransferase, EC 2.3.1.9
   2 acetyl-CoA → acetoacetyl-CoA + CoA  (mitochondrion)
   Genes: I2GV12_TETBL

139. acetyl-CoA C-acetyltransferase (reversible), EC 2.3.1.9
   acetoacetyl-CoA + CoA → 2 acetyl-CoA  (mitochondrion)
   Genes: I2GV12_TETBL

140. malic enzyme (NADP), EC 1.1.1.38
   (S)-malate + NADP(+) → CO2 + NADPH + pyruvate  (mitochondrion)
   Genes: I2H8V2_TETBL or I2GZB3_TETBL

141. fumarase (reversible), EC 4.2.1.2
   (S)-malate → fumarate + H2O  (mitochondrion)
   Genes: I2GWK1_TETBL or I2H6P5_TETBL

142. succinate dehydrogenase (ubiquinone-6) (reversible) (No1)
   fumarate [mitochondrion] + ubiquinol-6 [mitochondrion] + 4.6296e-06 prot_I2GXD6 [cytoplasm] + 4.6296e-06 prot_I2H497 [cytoplasm] + 4.6296e-06 prot_I2H7H7 [cytoplasm] + 4.6296e-06 prot_I2H7N6 [cytoplasm] → succinate [mitochondrion] + ubiquinone-6 [mitochondrion]
   Genes: I2H7N6_TETBL and I2GXD6_TETBL and I2H7H7_TETBL and I2H497_TETBL

143. O-acetylhomoserine (thiol)-lyase, EC 2.5.1.47, 2.5.1.49
   methanethiol + O-acetyl-L-homoserine → acetate + H+ + L-methionine  (cytoplasm)
   Genes: I2H1I5_TETBL

144. O-acetylhomoserine (thiol)-lyase, EC 2.5.1.47, 2.5.1.49
   hydrogen sulfide + O-acetyl-L-homoserine → acetate + H+ + L-homocysteine  (cytoplasm)
   Genes: I2H1I5_TETBL

145. acetyl-CoA synthetase (arm)
   acetate + ATP + CoA → pmet_r_0113  (mitochondrion)
   Genes: I2H7P1_TETBL or I2H431_TETBL

146. acetyl-CoA synthetase (No1)
   4.1708e-06 prot_I2H7P1 [cytoplasm] + pmet_r_0113 [mitochondrion] → acetyl-CoA [mitochondrion] + AMP [mitochondrion] + diphosphate [mitochondrion]
   Genes: I2H7P1_TETBL

147. acetyl-CoA synthetase (No2)
   4.1708e-06 prot_I2H431 [cytoplasm] + pmet_r_0113 [mitochondrion] → acetyl-CoA [mitochondrion] + AMP [mitochondrion] + diphosphate [mitochondrion]
   Genes: I2H431_TETBL

148. acetyl-CoA synthetase nuclear (arm)
   acetate + ATP + CoA → pmet_r_0114  (nucleus)
   Genes: I2H7P1_TETBL or I2H431_TETBL

149. acetyl-CoA synthetase nuclear (No1)
   4.1708e-06 prot_I2H7P1 [cytoplasm] + pmet_r_0114 [nucleus] → acetyl-CoA [nucleus] + AMP [nucleus] + diphosphate [nucleus]
   Genes: I2H7P1_TETBL

150. acetyl-CoA synthetase nuclear (No2)
   4.1708e-06 prot_I2H431 [cytoplasm] + pmet_r_0114 [nucleus] → acetyl-CoA [nucleus] + AMP [nucleus] + diphosphate [nucleus]
   Genes: I2H431_TETBL

151. aldehyde dehydrogenase (2-methylbutanol, NAD) (arm)
   2-methylbutanal + H+ + NADH → pmet_r_0166  (cytoplasm)
   Genes: I2H4U6_TETBL or I2H8S2_TETBL or I2H4U6_TETBL or I2H3Z8_TETBL

152. aldehyde dehydrogenase (2-methylbutanol, NAD) (No1)
   pmet_r_0166 + 8.0515e-06 prot_I2H4U6 → 2-methylbutanol + NAD  (cytoplasm)
   Genes: I2H4U6_TETBL

153. aldehyde dehydrogenase (2-methylbutanol, NAD) (No2)
   pmet_r_0166 + 8.0515e-06 prot_I2H8S2 → 2-methylbutanol + NAD  (cytoplasm)
   Genes: I2H8S2_TETBL

154. aldehyde dehydrogenase (2-methylbutanol, NAD) (No3)
   pmet_r_0166 + 8.0515e-06 prot_I2H3Z8 → 2-methylbutanol + NAD  (cytoplasm)
   Genes: I2H4U6_TETBL

155. aldehyde dehydrogenase (2-phenylethanol, NAD) (arm)
   H+ + NADH + phenylacetaldehyde → pmet_r_0169  (cytoplasm)
   Genes: I2H4U6_TETBL or I2H8S2_TETBL or I2H4U6_TETBL or I2H3Z8_TETBL

156. aldehyde dehydrogenase (2-phenylethanol, NAD) (No1)
   8.0515e-06 prot_I2H4U6 + pmet_r_0169 → 2-phenylethanol + NAD  (cytoplasm)
   Genes: I2H4U6_TETBL

157. aldehyde dehydrogenase (2-phenylethanol, NAD) (No2)
   8.0515e-06 prot_I2H8S2 + pmet_r_0169 → 2-phenylethanol + NAD  (cytoplasm)
   Genes: I2H8S2_TETBL

158. aldehyde dehydrogenase (2-phenylethanol, NAD) (No3)
   8.0515e-06 prot_I2H3Z8 + pmet_r_0169 → 2-phenylethanol + NAD  (cytoplasm)
   Genes: I2H4U6_TETBL

159. aldehyde dehydrogenase (isoamyl alcohol, NAD) (arm)
   3-methylbutanal + H+ + NADH → pmet_r_0179  (cytoplasm)
   Genes: I2H4U6_TETBL or I2H8S2_TETBL or I2H4U6_TETBL or I2H3Z8_TETBL

160. aldehyde dehydrogenase (isoamyl alcohol, NAD) (No1)
   8.0515e-06 prot_I2H4U6 + pmet_r_0179 → isoamylol + NAD  (cytoplasm)
   Genes: I2H4U6_TETBL

161. aldehyde dehydrogenase (isoamyl alcohol, NAD) (No2)
   8.0515e-06 prot_I2H8S2 + pmet_r_0179 → isoamylol + NAD  (cytoplasm)
   Genes: I2H8S2_TETBL

162. aldehyde dehydrogenase (isoamyl alcohol, NAD) (No3)
   8.0515e-06 prot_I2H3Z8 + pmet_r_0179 → isoamylol + NAD  (cytoplasm)
   Genes: I2H4U6_TETBL

163. aldehyde dehydrogenase (isobutyl alcohol, NAD) (arm)
   H+ + isobutyraldehyde + NADH → pmet_r_0182  (cytoplasm)
   Genes: I2H4U6_TETBL or I2H8S2_TETBL or I2H4U6_TETBL or I2H3Z8_TETBL

164. aldehyde dehydrogenase (isobutyl alcohol, NAD) (No1)
   8.0515e-06 prot_I2H4U6 + pmet_r_0182 → isobutanol + NAD  (cytoplasm)
   Genes: I2H4U6_TETBL

165. aldehyde dehydrogenase (isobutyl alcohol, NAD) (No2)
   8.0515e-06 prot_I2H8S2 + pmet_r_0182 → isobutanol + NAD  (cytoplasm)
   Genes: I2H8S2_TETBL

166. aldehyde dehydrogenase (isobutyl alcohol, NAD) (No3)
   8.0515e-06 prot_I2H3Z8 + pmet_r_0182 → isobutanol + NAD  (cytoplasm)
   Genes: I2H4U6_TETBL

167. aldehyde dehydrogenase (tryptophol, NAD) (arm)
   H+ + indol-3-ylacetaldehyde + NADH → pmet_r_0186  (cytoplasm)
   Genes: I2H4U6_TETBL or I2H8S2_TETBL or I2H4U6_TETBL or I2H3Z8_TETBL

168. aldehyde dehydrogenase (tryptophol, NAD) (No1)
   8.0515e-06 prot_I2H4U6 + pmet_r_0186 → NAD + tryptophol  (cytoplasm)
   Genes: I2H4U6_TETBL

169. aldehyde dehydrogenase (tryptophol, NAD) (No2)
   8.0515e-06 prot_I2H8S2 + pmet_r_0186 → NAD + tryptophol  (cytoplasm)
   Genes: I2H8S2_TETBL

170. aldehyde dehydrogenase (tryptophol, NAD) (No3)
   8.0515e-06 prot_I2H3Z8 + pmet_r_0186 → NAD + tryptophol  (cytoplasm)
   Genes: I2H4U6_TETBL

171. hexokinase (D-fructose:ATP) (arm)
   ATP + D-fructose → pmet_r_0533  (cytoplasm)
   Genes: I2H3X2_TETBL or I2H9F5_TETBL or I2GZA4_TETBL

172. hexokinase (D-fructose:ATP) (No1)
   pmet_r_0533 + 4.9781e-06 prot_I2H3X2 → ADP + D-fructose 6-phosphate + H+  (cytoplasm)
   Genes: I2H3X2_TETBL

173. hexokinase (D-fructose:ATP) (No2)
   pmet_r_0533 + 4.9781e-06 prot_I2H9F5 → ADP + D-fructose 6-phosphate + H+  (cytoplasm)
   Genes: I2H9F5_TETBL

174. hexokinase (D-fructose:ATP) (No3)
   pmet_r_0533 + 4.9781e-06 prot_I2GZA4 → ADP + D-fructose 6-phosphate + H+  (cytoplasm)
   Genes: I2GZA4_TETBL

175. hexokinase (D-glucose:ATP) (arm)
   ATP + D-glucose → pmet_r_0534  (cytoplasm)
   Genes: I2GWP2_TETBL or I2H3X2_TETBL or I2H9F5_TETBL or I2GZA4_TETBL or I2GVZ6_TETBL

176. hexokinase (D-glucose:ATP) (No1)
   pmet_r_0534 + 4.9781e-06 prot_I2GWP2 → ADP + D-glucose 6-phosphate + H+  (cytoplasm)
   Genes: I2GWP2_TETBL

177. hexokinase (D-glucose:ATP) (No2)
   4.9781e-06 prot_I2H3X2 + pmet_r_0534 → ADP + D-glucose 6-phosphate + H+  (cytoplasm)
   Genes: I2H3X2_TETBL

178. hexokinase (D-glucose:ATP) (No3)
   4.9781e-06 prot_I2H9F5 + pmet_r_0534 → ADP + D-glucose 6-phosphate + H+  (cytoplasm)
   Genes: I2H9F5_TETBL

179. hexokinase (D-glucose:ATP) (No4)
   4.9781e-06 prot_I2GZA4 + pmet_r_0534 → ADP + D-glucose 6-phosphate + H+  (cytoplasm)
   Genes: I2GZA4_TETBL

180. hexokinase (D-glucose:ATP) (No5)
   pmet_r_0534 + 4.9781e-06 prot_I2GVZ6 → ADP + D-glucose 6-phosphate + H+  (cytoplasm)
   Genes: I2GVZ6_TETBL

181. hexokinase (D-mannose:ATP) (arm)
   ATP + D-mannose → pmet_r_0535  (cytoplasm)
   Genes: I2H3X2_TETBL or I2H9F5_TETBL or I2GZA4_TETBL

182. hexokinase (D-mannose:ATP) (No1)
   4.9781e-06 prot_I2H3X2 + pmet_r_0535 → ADP + D-mannose 6-phosphate + H+  (cytoplasm)
   Genes: I2H3X2_TETBL

183. hexokinase (D-mannose:ATP) (No2)
   4.9781e-06 prot_I2H9F5 + pmet_r_0535 → ADP + D-mannose 6-phosphate + H+  (cytoplasm)
   Genes: I2H9F5_TETBL

184. hexokinase (D-mannose:ATP) (No3)
   4.9781e-06 prot_I2GZA4 + pmet_r_0535 → ADP + D-mannose 6-phosphate + H+  (cytoplasm)
   Genes: I2GZA4_TETBL

185. isocitrate dehydrogenase (NADP+), peroxisomal (arm)
   isocitrate + NADP(+) → pmet_r_0661  (peroxisome)
   Genes: I2H0P2_TETBL or I2GWT9_TETBL

186. isocitrate dehydrogenase (NADP+), peroxisomal (No1)
   4.7646e-06 prot_I2H0P2 [cytoplasm] + pmet_r_0661 [peroxisome] → 2-oxoglutarate [peroxisome] + CO2 [peroxisome] + NADPH [peroxisome]
   Genes: I2H0P2_TETBL

187. aspartate transaminase (No1)
   2-oxoglutarate [peroxisome] + L-aspartate [peroxisome] + 8.6266e-07 prot_I2H048 [cytoplasm] → L-glutamate [peroxisome] + oxaloacetate [peroxisome]
   Genes: I2H048_TETBL

188. tyrosine transaminase (No1)
   3-(4-hydroxyphenyl)pyruvate [peroxisome] + L-glutamate [peroxisome] + 1.9841e-05 prot_I2H048 [cytoplasm] → 2-oxoglutarate [peroxisome] + L-tyrosine [peroxisome]
   Genes: I2H048_TETBL

189. L-erythro-4-hydroxyglutamate:2-oxoglutarate aminotransferase (No1)
   2-oxoglutarate [peroxisome] + erythro-4-hydroxy-L-glutamic acid [peroxisome] + 8.6266e-07 prot_I2H048 [cytoplasm] → 4-hydroxy-2-oxoglutarate [peroxisome] + L-glutamate [peroxisome]
   Genes: I2H048_TETBL

190. aspartate transaminase (reversible) (No1)
   L-glutamate [peroxisome] + oxaloacetate [peroxisome] + 4.8393e-07 prot_I2H048 [cytoplasm] → 2-oxoglutarate [peroxisome] + L-aspartate [peroxisome]
   Genes: I2H048_TETBL

191. citrate synthase, peroxisomal, EC 2.3.3.16
   acetyl-CoA + H2O + oxaloacetate → citrate + CoA + H+  (peroxisome)
   Genes: I2H3H6_TETBL

192. malate dehydrogenase, peroxisomal (reversible) (No1)
   H+ [peroxisome] + NADH [peroxisome] + oxaloacetate [peroxisome] + 6.101e-08 prot_I2H037 [cytoplasm] → (S)-malate [peroxisome] + NAD [peroxisome]
   Genes: I2H037_TETBL

193. malate dehydrogenase, peroxisomal (No1)
   (S)-malate [peroxisome] + NAD [peroxisome] + 1.5432e-05 prot_I2H037 [cytoplasm] → H+ [peroxisome] + NADH [peroxisome] + oxaloacetate [peroxisome]
   Genes: I2H037_TETBL

194. isocitrate dehydrogenase (NADP+), peroxisomal (No2)
   4.7646e-06 prot_I2GWT9 [cytoplasm] + pmet_r_0661 [peroxisome] → 2-oxoglutarate [peroxisome] + CO2 [peroxisome] + NADPH [peroxisome]
   Genes: I2GWT9_TETBL

195. L-threonine deaminase (No1)
   L-threonine [mitochondrion] + 9.6787e-07 prot_I2H1Q1 [cytoplasm] → 2-oxobutanoate [mitochondrion] + ammonium [mitochondrion]
   Genes: I2H1Q1_TETBL

196. malate synthase (No1)
   acetyl-CoA [peroxisome] + glyoxylate [peroxisome] + H2O [peroxisome] + 9.992e-06 prot_I2GXW6 [cytoplasm] → (S)-malate [peroxisome] + CoA [peroxisome] + H+ [peroxisome]
   Genes: I2GXW6_TETBL

197. tetrahydrofolate aminomethyltransferase (No1)
   5,10-methenyl-THF [mitochondrion] + H2O [mitochondrion] + 3.0899e-07 prot_I2H308 [cytoplasm] + 3.0899e-07 prot_I2H426 [cytoplasm] + 3.0899e-07 prot_I2H6V4 [cytoplasm] + 3.0899e-07 prot_I2H784 [cytoplasm] → 5-formyltetrahydrofolic acid [mitochondrion] + H+ [mitochondrion]
   Genes: I2H426_TETBL and I2H784_TETBL and I2H308_TETBL and I2H6V4_TETBL

198. alanine glyoxylate aminotransferase, EC 2.6.1.44
   glyoxylate + L-alanine → L-glycine + pyruvate  (cytoplasm)
   Genes: I2H7C6_TETBL

199. isocitrate lyase, EC 4.1.3.1, 4.1.3.30
   isocitrate → glyoxylate + succinate  (cytoplasm)
   Genes: I2H1L0_TETBL

200. S-formylglutathione hydralase, EC 3.1.2.12
   H2O + S-formylglutathione → formate + glutathione + H+  (cytoplasm)
   Genes: I2H3R9_TETBL or I2H2H3_TETBL

201. S-formylglutathione hydralase (reversible), EC 3.1.2.12
   formate + glutathione + H+ → H2O + S-formylglutathione  (cytoplasm)
   Genes: I2H3R9_TETBL or I2H2H3_TETBL

202. formaldehyde dehydrogenase (No1)
   formaldehyde + glutathione + NAD + 3.1458e-06 prot_I2H3Z8 → H+ + NADH + S-formylglutathione  (cytoplasm)
   Genes: I2H3Z8_TETBL

203. citrate to cis-aconitate(3-), cytoplasmic (arm)
   citrate → pmet_r_0303  (cytoplasm)
   Genes: I2H0B0_TETBL or I2H9K6_TETBL

204. citrate to cis-aconitate(3-), cytoplasmic (No1)
   1.382e-10 prot_I2H0B0 + pmet_r_0303 → cis-aconitate + H2O  (cytoplasm)
   Genes: I2H0B0_TETBL

205. cis-aconitate(3-) to isocitrate (arm)
   cis-aconitate + H2O → pmet_r_2305  (cytoplasm)
   Genes: I2H0B0_TETBL or I2H9K6_TETBL

206. cis-aconitate(3-) to isocitrate (No1)
   1.382e-10 prot_I2H0B0 + pmet_r_2305 → isocitrate  (cytoplasm)
   Genes: I2H0B0_TETBL

207. cis-aconitate(3-) to isocitrate (reversible) (arm)
   isocitrate → pmet_r_2305_REV  (cytoplasm)
   Genes: I2H0B0_TETBL or I2H9K6_TETBL

208. cis-aconitate(3-) to isocitrate (reversible) (No1)
   1.382e-10 prot_I2H0B0 + pmet_r_2305_REV → cis-aconitate + H2O  (cytoplasm)
   Genes: I2H0B0_TETBL

209. citrate to cis-aconitate(3-), cytoplasmic (reversible) (arm)
   cis-aconitate + H2O → pmet_r_0303_REV  (cytoplasm)
   Genes: I2H0B0_TETBL or I2H9K6_TETBL

210. citrate to cis-aconitate(3-), cytoplasmic (reversible) (No1)
   1.382e-10 prot_I2H0B0 + pmet_r_0303_REV → citrate  (cytoplasm)
   Genes: I2H0B0_TETBL

211. citrate to cis-aconitate(3-), cytoplasmic (reversible) (No2)
   1.382e-10 prot_I2H9K6 + pmet_r_0303_REV → citrate  (cytoplasm)
   Genes: I2H9K6_TETBL

212. cis-aconitate(3-) to isocitrate (reversible) (No2)
   1.382e-10 prot_I2H9K6 + pmet_r_2305_REV → cis-aconitate + H2O  (cytoplasm)
   Genes: I2H9K6_TETBL

213. cis-aconitate(3-) to isocitrate (No2)
   1.382e-10 prot_I2H9K6 + pmet_r_2305 → isocitrate  (cytoplasm)
   Genes: I2H9K6_TETBL

214. citrate to cis-aconitate(3-), cytoplasmic (No2)
   1.382e-10 prot_I2H9K6 + pmet_r_0303 → cis-aconitate + H2O  (cytoplasm)
   Genes: I2H9K6_TETBL

215. itaconate-CoA ligase (ADP-forming) (No1)
   ATP [mitochondrion] + CoA [mitochondrion] + itaconate [mitochondrion] + 4.7241e-06 prot_I2GY62 [cytoplasm] + 4.7241e-06 prot_I2H247 [cytoplasm] → ADP [mitochondrion] + itaconyl-CoA [mitochondrion] + phosphate [mitochondrion]
   Genes: I2H247_TETBL and I2GY62_TETBL

216. itaconate-CoA ligase (ADP-forming) (reversible) (No1)
   ADP [mitochondrion] + itaconyl-CoA [mitochondrion] + phosphate [mitochondrion] + 1.2626e-05 prot_I2GY62 [cytoplasm] + 1.2626e-05 prot_I2H247 [cytoplasm] → ATP [mitochondrion] + CoA [mitochondrion] + itaconate [mitochondrion]
   Genes: I2H247_TETBL and I2GY62_TETBL

Subsystem: Carbon metabolism